# Protein translocation > chloroplast > inner envelope TIC translocation system > redox regulon complex > component Tic55

Organism: Solanum tuberosum
Source: MapMan bin assignment (PLAZA 5.0)

Genes assigned to this bin (1):
- LOC102605482 (protein TIC 55, chloroplastic)

Identifier: 23.1.3.5.2
Parent bin: Protein translocation > chloroplast > inner envelope TIC translocation system > redox regulon complex
